Pyridoxine 5'-phosphate biosynthesis in Paenimyroides ummariense

Class: Cofactor biosynthesis. Proteins placed by automatic annotation (unreviewed entries).

Sub-pathway: pyridoxine 5'-phosphate from D-erythrose 4-phosphate
Step 3 of 5: phosphoserine transaminase (EC 2.6.1.52). Genes: serC (SAMN05421741_103109, A0A1I4XS15)
  4-(phosphooxy)-L-threonine + 2-oxoglutarate = (R)-3-hydroxy-2-oxo-4-phosphooxybutanoate + L-glutamate [RHEA:16573]
  O-phospho-L-serine + 2-oxoglutarate = 3-phosphooxypyruvate + L-glutamate [RHEA:14329]
Step 5 of 5: pyridoxine 5'-phosphate synthase (EC 2.6.99.2). Genes: pdxJ (SAMN05421741_10921, A0A1I5B0Y9)
  3-amino-2-oxopropyl phosphate + 1-deoxy-D-xylulose 5-phosphate = pyridoxine 5'-phosphate + phosphate + 2 H2O + H(+) [RHEA:15265]
